Peptidoglycan biosynthesis in Marinitoga hydrogenitolerans DSM 16785

Class: Cell wall biogenesis. Proteins placed by automatic annotation (unreviewed entries).

Member: D-alanine--D-alanine ligase (EC 6.3.2.4). Genes: ddl (SAMN02745164_00137, A0A1M4S9K0)
  2 D-alanine + ATP = D-alanyl-D-alanine + ADP + phosphate + H(+) [RHEA:11224]
Member: UDP-N-acetylmuramate dehydrogenase (EC 1.3.1.98). Genes: murB (SAMN02745164_00534, A0A1M4TWG0)
  UDP-N-acetyl-alpha-D-muramate + NADP(+) = UDP-N-acetyl-3-O-(1-carboxyvinyl)-alpha-D-glucosamine + NADPH + H(+) [RHEA:12248]
Member: glutamate racemase (EC 5.1.1.3). Genes: murI (SAMN02745164_00007, A0A1M4S4U9)
  L-glutamate = D-glutamate [RHEA:12813]
Member: UDP-N-acetylmuramoyl-L-alanine--D-glutamate ligase (EC 6.3.2.9). Genes: murD (SAMN02745164_00421, A0A1M4TFA6)
  UDP-N-acetyl-alpha-D-muramoyl-L-alanine + D-glutamate + ATP = UDP-N-acetyl-alpha-D-muramoyl-L-alanyl-D-glutamate + ADP + phosphate + H(+) [RHEA:16429]
Member: UDP-N-acetylglucosamine 1-carboxyvinyltransferase (EC 2.5.1.7). Genes: murA (SAMN02745164_00925, A0A1M4VGM6)
  phosphoenolpyruvate + UDP-N-acetyl-alpha-D-glucosamine = UDP-N-acetyl-3-O-(1-carboxyvinyl)-alpha-D-glucosamine + phosphate [RHEA:18681]
Member: UDP-N-acetylmuramate--L-alanine ligase (EC 6.3.2.8). Genes: SAMN02745164_00424 (A0A1M4TFZ9)
  UDP-N-acetyl-alpha-D-muramate + L-alanine + ATP = UDP-N-acetyl-alpha-D-muramoyl-L-alanine + ADP + phosphate + H(+) [RHEA:23372]
Member: phospho-N-acetylmuramoyl-pentapeptide-transferase (EC 2.7.8.13). Genes: mraY (SAMN02745164_00420, A0A1M4TFB4)
  UDP-N-acetyl-alpha-D-muramoyl-L-alanyl-gamma-D-glutamyl-meso-2,6-diaminopimeloyl-D-alanyl-D-alanine + di-trans,octa-cis-undecaprenyl phosphate = di-trans,octa-cis-undecaprenyl diphospho-N-acetyl-alpha-D-muramoyl-L-alanyl-D-glutamyl-meso-2,6-diaminopimeloyl-D-alanyl-D-alanine + UMP [RHEA:28386]
Member: undecaprenyldiphospho-muramoylpentapeptide beta-N-acetylglucosaminyltransferase (EC 2.4.1.227). Genes: murG (SAMN02745164_00423, A0A1M4TFZ6)
  di-trans,octa-cis-undecaprenyl diphospho-N-acetyl-alpha-D-muramoyl-L-alanyl-D-glutamyl-meso-2,6-diaminopimeloyl-D-alanyl-D-alanine + UDP-N-acetyl-alpha-D-glucosamine = di-trans,octa-cis-undecaprenyl diphospho-[N-acetyl-alpha-D-glucosaminyl-(1->4)]-N-acetyl-alpha-D-muramoyl-L-alanyl-D-glutamyl-meso-2,6-diaminopimeloyl-D-alanyl-D-alanine + UDP + H(+) [RHEA:31227]
Other members. Genes: SAMN02745164_00419 (A0A1M4TF65), murE (SAMN02745164_00418, A0A1M4TF98), murJ (SAMN02745164_00627, A0A1M4U9M5), SAMN02745164_00630 (A0A1M4UAA2), SAMN02745164_01166 (A0A1M4WGA3)
